A KEGG organism pathway
Organism: Phaeoacremonium minimum (Eukaryotes > Fungi > Ascomycetes > Sordariomycetes)
Genes are placed on KEGG's reference pathway by orthology. The organism may not use every step.

Reactions:
* Formamide => Ammonia. Formamide + H2O <=> Formate + Ammonia (R00524, EC 3.5.1.49). Catalysed by formamidase: UCRPA7_2954.
* alpha-Aminopropiononitrile => Alanine. alpha-Aminopropiononitrile + 2 H2O <=> Alanine + Ammonia (R03542, EC 3.5.5.1). Catalysed by nitrilase: UCRPA7_1468, UCRPA7_1476.
* gamma-Amino-gamma-cyanobutanoate => Glutamate. gamma-Amino-gamma-cyanobutanoate + 2 H2O <=> Glutamate + Ammonia (R01887, EC 3.5.5.1). Catalysed by nitrilase: UCRPA7_1468, UCRPA7_1476.
* L-Asparagine => L-Aspartate. L-Asparagine + H2O <=> L-Aspartate + Ammonia (R00485, EC 3.5.1.1). Catalysed by L-asparaginase: UCRPA7_1124, UCRPA7_2126, UCRPA7_2796.
* 3-Cyano-L-alanine => gamma-Glutamyl-beta-cyanoalanine. 3-Cyano-L-alanine + L-Glutamate <=> gamma-Glutamyl-beta-cyanoalanine + H2O (R03970, EC 2.3.2.2). Catalysed by gamma-glutamyltranspeptidase / glutathione hydrolase: UCRPA7_1892, UCRPA7_2081, UCRPA7_8136, UCRPA7_844.
* 3-Aminopropiononitrile => gamma-Glutamyl-beta-aminopropiononitrile. 3-Aminopropiononitrile + L-Glutamate <=> gamma-Glutamyl-beta-aminopropiononitrile + H2O (R03971, EC 2.3.2.2). Catalysed by gamma-glutamyltranspeptidase / glutathione hydrolase: UCRPA7_1892, UCRPA7_2081, UCRPA7_8136, UCRPA7_844.
* Dhurrin => (S)-4-Hydroxymandelonitrile. Dhurrin + H2O <=> (S)-4-Hydroxymandelonitrile + beta-D-Glucose (R10035, EC 3.2.1.21). Catalysed by beta-glucosidase: UCRPA7_6240; beta-glucosidase: UCRPA7_1291, UCRPA7_2282, UCRPA7_2554, UCRPA7_2913, UCRPA7_3188, UCRPA7_3215, UCRPA7_3236, UCRPA7_3331, UCRPA7_3697, UCRPA7_4649, UCRPA7_6480, UCRPA7_6963, UCRPA7_7757, UCRPA7_8409, UCRPA7_8915, UCRPA7_964, UCRPA7_97.
* Glycine <=> L-Serine. 5,10-Methylenetetrahydrofolate + Glycine + H2O <=> Tetrahydrofolate + L-Serine (R00945, EC 2.1.2.1). Catalysed by glycine hydroxymethyltransferase: UCRPA7_5014.
* Prunasin => Mandelonitrile. Prunasin + H2O <=> Mandelonitrile + D-Glucose (R02558, EC 3.2.1.21). Catalysed by beta-glucosidase: UCRPA7_6240; beta-glucosidase: UCRPA7_1291, UCRPA7_2282, UCRPA7_2554, UCRPA7_2913, UCRPA7_3188, UCRPA7_3215, UCRPA7_3236, UCRPA7_3331, UCRPA7_3697, UCRPA7_4649, UCRPA7_6480, UCRPA7_6963, UCRPA7_7757, UCRPA7_8409, UCRPA7_8915, UCRPA7_964, UCRPA7_97.
* Amygdalin => Prunasin. Prunasin + D-Glucose <=> Amygdalin + H2O (R02985, EC 3.2.1.21). Catalysed by beta-glucosidase: UCRPA7_6240; beta-glucosidase: UCRPA7_1291, UCRPA7_2282, UCRPA7_2554, UCRPA7_2913, UCRPA7_3188, UCRPA7_3215, UCRPA7_3236, UCRPA7_3331, UCRPA7_3697, UCRPA7_4649, UCRPA7_6480, UCRPA7_6963, UCRPA7_7757, UCRPA7_8409, UCRPA7_8915, UCRPA7_964, UCRPA7_97.
* Lotaustralin => (2R)-2-Hydroxy-2-methylbutanenitrile. Lotaustralin + H2O <=> (2R)-2-Hydroxy-2-methylbutanenitrile + beta-D-Glucose (R10039, EC 3.2.1.21). Catalysed by beta-glucosidase: UCRPA7_6240; beta-glucosidase: UCRPA7_1291, UCRPA7_2282, UCRPA7_2554, UCRPA7_2913, UCRPA7_3188, UCRPA7_3215, UCRPA7_3236, UCRPA7_3331, UCRPA7_3697, UCRPA7_4649, UCRPA7_6480, UCRPA7_6963, UCRPA7_7757, UCRPA7_8409, UCRPA7_8915, UCRPA7_964, UCRPA7_97.
* Linamarin => Acetone cyanohydrin. Linamarin + H2O <=> Acetone cyanohydrin + beta-D-Glucose (R10040, EC 3.2.1.21). Catalysed by beta-glucosidase: UCRPA7_6240; beta-glucosidase: UCRPA7_1291, UCRPA7_2282, UCRPA7_2554, UCRPA7_2913, UCRPA7_3188, UCRPA7_3215, UCRPA7_3236, UCRPA7_3331, UCRPA7_3697, UCRPA7_4649, UCRPA7_6480, UCRPA7_6963, UCRPA7_7757, UCRPA7_8409, UCRPA7_8915, UCRPA7_964, UCRPA7_97.

Compounds on the reference map, across all species:
Ammonia; Glycine; L-Aspartate; L-Serine; L-Phenylalanine; L-Tyrosine; L-Cysteine; L-Asparagine; L-Valine; Glutamate; L-Isoleucine; Formamide; Mandelonitrile; Prunasin; Hydrogen cyanide; Alanine; Linamarin; 3-Cyano-L-alanine; Acetone cyanohydrin; N-Hydroxy-L-tyrosine; (E)-2-Methylpropanal oxime; (S)-4-Hydroxymandelonitrile; (E)-4-Hydroxyphenylacetaldoxime; Dhurrin; 3-Aminopropiononitrile; gamma-Glutamyl-beta-cyanoalanine; alpha-Aminopropiononitrile; gamma-Amino-gamma-cyanobutanoate; gamma-Glutamyl-beta-aminopropiononitrile; Amygdalin; Lotaustralin; N,N-Dihydroxy-L-tyrosine; Phenylacetonitrile; (Z)-Phenylacetaldehyde oxime; (2R)-2-Hydroxy-2-methylbutanenitrile; (E)-2-Methylbutanal oxime; N-Hydroxy-L-phenylalanine; (E)-Phenylacetaldoxime; N,N-Dihydroxy-L-phenylalanine; N-Hydroxy-L-isoleucine; N,N-Dihydroxy-L-isoleucine; (Z)-2-Methylbutanal oxime; N-Hydroxy-L-valine; N,N-Dihydroxy-L-valine; (Z)-2-Methylpropanal oxime

The pathway described above: Cyanoamino acid metabolism - Phaeoacremonium minimum
KEGG pathway tmn00460
Class: Metabolism > Metabolism of other amino acids

Related pathways:
* Alanine, aspartate and glutamate metabolism; Glycine, serine and threonine metabolism; Cysteine and methionine metabolism; Valine, leucine and isoleucine biosynthesis; Tyrosine metabolism; Phenylalanine metabolism; beta-Alanine metabolism; Selenocompound metabolism; D-Amino acid metabolism; Glutathione metabolism; Nitrogen metabolism
